FMN biosynthesis in Spirosoma fluviale

Class: Cofactor biosynthesis. Proteins placed by automatic annotation (unreviewed entries).

Sub-pathway: FMN from riboflavin (ATP route)
Step 1 of 1: riboflavin kinase (EC 2.7.1.26); FAD synthase (EC 2.7.7.2). Genes: SAMN06269250_0734 (A0A286F708)
  riboflavin + ATP = FMN + ADP + H(+) [RHEA:14357]
  FMN + ATP + H(+) = FAD + diphosphate [RHEA:17237]
